Organism: Tripterygium wilfordii
Source: MapMan bin assignment (PLAZA 5.0)

Genes assigned to this bin (3):
- TWI34G0888
- TWI63G0067
- TWI63G1529

MapMan bin: Solute transport > channels > MCU calcium uniporter complex > regulator component MICU
Identifier: 24.3.15.2
Parent bin: Solute transport > channels > MCU calcium uniporter complex
